Tricarboxylic acid cycle in Deinococcus koreensis

Class: Carbohydrate metabolism. Proteins placed by automatic annotation (unreviewed entries).

Sub-pathway: isocitrate from oxaloacetate
Step 1 of 2: citrate synthase (unknown stereospecificity) (EC 2.3.3.16); citrate (Si)-synthase (EC 2.3.3.1). Genes: CVO96_07390 (A0A2K3UXH3)
  oxaloacetate + acetyl-CoA + H2O = citrate + CoA + H(+) [RHEA:16845]
Step 2 of 2: aconitate hydratase (EC 4.2.1.3); 2-methylisocitrate dehydratase (EC 4.2.1.99). Genes: acnA (CVO96_03330, A0A2K3UVF7)
  citrate = D-threo-isocitrate [RHEA:10336]
  (2S,3R)-3-hydroxybutane-1,2,3-tricarboxylate = 2-methyl-cis-aconitate + H2O [RHEA:17941]

Sub-pathway: succinate from succinyl-CoA (ligase route)
Step 1 of 1: succinate--CoA ligase (ADP-forming) (EC 6.2.1.5); succinate--CoA ligase (GDP-forming) (EC 6.2.1.4). Genes: sucD (CVO96_00300, A0A2K3UTY6), sucC (CVO96_00305, A0A2K3UU11)
  succinate + ATP + CoA = succinyl-CoA + ADP + phosphate [RHEA:17661]
  GTP + succinate + CoA = succinyl-CoA + GDP + phosphate [RHEA:22120]

Sub-pathway: fumarate from succinate (eukaryal route)
Step 1 of 1: succinate dehydrogenase (EC 1.3.5.1). Genes: CVO96_16185 (A0A2K3V1M8)
  a quinone + succinate = fumarate + a quinol [RHEA:40523]

Sub-pathway: (S)-malate from fumarate
Step 1 of 1: fumarate hydratase (EC 4.2.1.2). Genes: fumC (CVO96_08030, A0A2K3UXT5)
  (S)-malate = fumarate + H2O [RHEA:12460]

Not placed at a step:
Other members. Genes: CVO96_05095 (A0A2K3UWD6)
